Protein biosynthesis > ribosome biogenesis > large ribosomal subunit (LSU) > LSU proteome > component RPL15
Cardamine hirsuta, MapMan bin assignment (PLAZA 5.0)

Identifier: 17.1.2.1.16
Parent bin: Protein biosynthesis > ribosome biogenesis > large ribosomal subunit (LSU) > LSU proteome

Genes assigned to this bin (2):
- CARHR223250
- CARHR224000
